Thiamine biosynthesis in Sulfurovum NBC37-1

Genome GCF_000010345.1 (Campylobacterota); 8 of 11 orthologous groups present.

- ThiC, 4-amino-2-methyl-5-hydroxymethylpyrimidine (HMP) synthase ThiC (COG0422; EC 4.1.99.17): SUN_RS02715 (WP_011980219.1, 629 aa)
- ThiD, Hydroxymethylpyrimidine/phosphomethylpyrimidine kinase (COG0351; EC 2.7.1.49;EC 2.7.4.7): SUN_RS02740 (WP_011980224.1, 270 aa)
- ThiS, Sulfur carrier protein ThiS (COG2104): SUN_RS02725 (WP_011980221.1, 66 aa)
- ThiE, Thiamine monophosphate synthase (COG0352; EC 2.5.1.3): SUN_RS02735 (WP_011980223.1, 210 aa)
- ThiI, Adenylyl- and sulfurtransferase ThiI (COG0301; EC 2.8.1.4): SUN_RS07680 (WP_012083235.1, 486 aa)
- ThiG, Thiazole synthase ThiGH, ThiG subunit (COG2022; EC 2.8.1.10): SUN_RS02730 (WP_011980222.1, 270 aa)
- ThiH, 2-iminoacetate synthase ThiH (COG1060; EC 4.1.99.19): SUN_RS02775 (WP_041672660.1, 359 aa), SUN_RS09930 (WP_232501328.1, 353 aa)
- ThiL, Thiamine monophosphate kinase (COG0611; EC 2.7.4.16): SUN_RS06185 (WP_011980886.1, 273 aa)
Not found in this genome: ThiM (COG2145), ThiN (COG1564), ThiR (COG1992)
